Organism: Beta vulgaris
Source: MapMan bin assignment (PLAZA 5.0)

Genes assigned to this bin (1):
- EL10Ac8g20217

MapMan bin: Multi-process regulation > phosphatidylinositol and inositol phosphate system > degradation > myo-inositol-1-phosphate phosphatase
Identifier: 27.5.2.1
Parent bin: Multi-process regulation > phosphatidylinositol and inositol phosphate system > degradation
